EMBL GEMs Xylanimonas cellulosilytica DSM 15894: Glycerophospholipid metabolism
Organism: Xylanimonas cellulosilytica DSM 15894
47 reactions and 9 genes.
The model file names no subsystems; reactions are grouped by the subsystem or pathway that their identifiers have in BiGG, VMH, KEGG or MetaCyc, so a group may be only a fragment of its pathway.

- 2-Acyl-sn-glycero-3-phosphoethanolamine (n-C12:0) + ATP + Dodecanoate (n-C12:0) => AMP + Phosphatidylethanolamine (didodecanoyl, n-C12:0) + Diphosphate in the cytosol. 2-acyl-glycerophospho-ethanolamine acyltransferase (n-C12:0), no gene assigned.
- 2-Acyl-sn-glycero-3-phosphoethanolamine (n-C14:0) + ATP + Tetradecanoate (n-C14:0) => AMP + Phosphatidylethanolamine (ditetradecanoyl, n-C14:0) + Diphosphate in the cytosol. 2-acyl-glycerophospho-ethanolamine acyltransferase (n-C14:0), no gene assigned.
- 2-Acyl-sn-glycero-3-phosphoethanolamine (n-C14:1) + ATP + Tetradecenoate (n-C14:1) => AMP + Phosphatidylethanolamine (ditetradec-7-enoyl, n-C14:1) + Diphosphate in the cytosol. 2-acyl-glycerophospho-ethanolamine acyltransferase (n-C14:1), no gene assigned.
- 2-Acyl-sn-glycero-3-phosphoethanolamine (n-C16:1) + ATP + Hexadecenoate (n-C16:1) => AMP + Phosphatidylethanolamine (dihexadec-9enoyl, n-C16:1) + Diphosphate in the cytosol. 2-acyl-glycerophospho-ethanolamine acyltransferase (n-C16:1), no gene assigned.
- 2-Acyl-sn-glycero-3-phosphoglycerol (n-C12:0) + ATP + Dodecanoate (n-C12:0) => AMP + Phosphatidylglycerol (didodecanoyl, n-C12:0) + Diphosphate in the cytosol. 2-acyl-glycerophospho-glycerol acyltransferase (n-C12:0), no gene assigned.
- 2-Acyl-sn-glycero-3-phosphoglycerol (n-C14:0) + ATP + Tetradecanoate (n-C14:0) => AMP + Phosphatidylglycerol (ditetradecanoyl, n-C14:0) + Diphosphate in the cytosol. 2-acyl-glycerophospho-glycerol acyltransferase (n-C14:0), no gene assigned.
- 2-Acyl-sn-glycero-3-phosphoglycerol (n-C14:1) + ATP + Tetradecenoate (n-C14:1) => AMP + Phosphatidylglycerol (ditetradec-7-enoyl, n-C14:1) + Diphosphate in the cytosol. 2-acyl-glycerophospho-glycerol acyltransferase (n-C14:1), no gene assigned.
- 2-Acyl-sn-glycero-3-phosphoglycerol (n-C16:1) + ATP + Hexadecenoate (n-C16:1) => AMP + Phosphatidylglycerol (dihexadec-9-enoyl, n-C16:1) + Diphosphate in the cytosol. 2-acyl-glycerophospho-glycerol acyltransferase (n-C16:1), no gene assigned.
- Acetol + H+ + NADH => (R)-Propane-1,2-diol + NAD+ in the cytosol. Aldose reductase (acetol), no gene assigned.
- 1,2-Diacyl-sn-glycerol (dihexadecanoyl, n-C16:0) + ATP => ADP + H+ + 1,2-dihexadecanoyl-sn-glycerol 3-phosphate in the cytosol. Diacylglycerol kinase (n-C16:0) (EC 2.7.1.107), no gene assigned.
- CTP + H+ + 1,2-dihexadecanoyl-sn-glycerol 3-phosphate => CDP-1,2-dihexadecanoylglycerol + Diphosphate in the cytosol. CDP-diacylglycerol synthetase (n-C16:0) (EC 2.7.7.41), encoded by WP_012877957.1.
- CDP-1,2-dihexadecanoylglycerol + Glycerol 3-phosphate => CMP + H+ + Phosphatidylglycerophosphate (dihexadecanoyl, n-C16:0) in the cytosol. Phosphatidylglycerol synthase (n-C16:0) (EC 2.7.8.5), encoded by WP_012878009.1 or WP_012878499.1.
- H2O + Phosphatidylglycerophosphate (dihexadecanoyl, n-C16:0) => Phosphatidylglycerol (dihexadecanoyl, n-C16:0) + Phosphate in the cytosol. Phosphatidylglycerol phosphate phosphatase (n-C16:0) (EC 3.1.3.27), no gene assigned.
- CDP-1,2-dihexadecanoylglycerol + L-Serine => CMP + H+ + Phosphatidylserine (dihexadecanoyl, n-C16:0) in the cytosol. Phosphatidylserine syntase (n-C16:0) (EC 2.7.8.8), no gene assigned.
- H+ + Phosphatidylserine (dihexadecanoyl, n-C16:0) => CO2 + Phosphatidylethanolamine (dihexadecanoyl, n-C16:0) in the cytosol. Phosphatidylserine decarboxylase (n-C16:0) (EC 4.1.1.65), no gene assigned.
- Glycerophosphoglycerol + H2O => Glycerol + Glycerol 3-phosphate + H+ in the cytosol. Glycerophosphodiester phosphodiesterase (Glycerophosphoglycerol) (EC 3.1.4.46), encoded by WP_012879824.1.
- Glycerol 3-phosphate + Palmitoyl-ACP (n-C16:0ACP) => 1-hexadecanoyl-sn-glycerol 3-phosphate + Acyl carrier protein in the cytosol. Glycerol-3-phosphate acyltransferase (C16:0) (EC 2.3.1.15), no gene assigned.
- 1-hexadecanoyl-sn-glycerol 3-phosphate + Palmitoyl-ACP (n-C16:0ACP) => Acyl carrier protein + 1,2-dihexadecanoyl-sn-glycerol 3-phosphate in the cytosol. 1-hexadecanoyl-sn-glycerol 3-phosphate O-acyltransferase (n-C16:0) (EC 2.3.1.51), encoded by WP_012878761.1.
- Glycerol 3-phosphate + Octadecanoyl-ACP (n-C18:0ACP) => 1-octadecanoyl-sn-glycerol 3-phosphate + Acyl carrier protein in the cytosol. Glycerol-3-phosphate acyltransferase (C18:0) (EC 2.3.1.15), no gene assigned.
- 1-octadecanoyl-sn-glycerol 3-phosphate + Octadecanoyl-ACP (n-C18:0ACP) => Acyl carrier protein + 1,2-dioctadecanoyl-sn-glycerol 3-phosphate in the cytosol. 1-octadecanoyl-sn-glycerol 3-phosphate O-acyltransferase (n-C18:0) (EC 2.3.1.51), no gene assigned.
- Glycerol 3-phosphate + Cis-octadec-11-enoyl-[acyl-carrier protein] (n-C18:1) => 1-octadec-11-enoyl-sn-glycerol 3-phosphate + Acyl carrier protein in the cytosol. Glycerol-3-phosphate acyltransferase (C18:1) (EC 2.3.1.15), no gene assigned.
- 1-octadec-11-enoyl-sn-glycerol 3-phosphate + Cis-octadec-11-enoyl-[acyl-carrier protein] (n-C18:1) => Acyl carrier protein + 1,2-dioctadec-11-enoyl-sn-glycerol 3-phosphate in the cytosol. 1-octadec-7-enoyl-sn-glycerol 3-phosphate O-acyltransferase (n-C18:1) (EC 2.3.1.51), no gene assigned.
- Glycerol 3-phosphate + NAD+ <=> Dihydroxyacetone phosphate + H+ + NADH in the cytosol. Glycerol-3-phosphate dehydrogenase (NAD) (EC 1.1.1.94), encoded by WP_012877175.1 or WP_012879052.1.
- 2-octadecanoyl-sn-glycerol 3-phosphate + H2O => Glycerol 3-phosphate + 2 H+ + Octadecanoate (n-C18:0) in the cytosol. Lysophospholipase L2 (2-acylglycerophosphotidate, n-C18:0) (EC 3.1.1.5), no gene assigned.
- 2-Acyl-sn-glycero-3-phosphoethanolamine (n-C18:0) + ATP + Octadecanoate (n-C18:0) => AMP + Phosphatidylethanolamine (dioctadecanoyl, n-C18:0) + Diphosphate in the cytosol. 2-acyl-glycerophospho-ethanolamine acyltransferase (n-C18:0) (EC 2.3.1.40), no gene assigned.
- 2-octadec-11-enoyl-sn-glycerol 3-phosphate + H2O => Glycerol 3-phosphate + 2 H+ + Octadecenoate (n-C18:1) in the cytosol. Lysophospholipase L2 (2-acylglycerophosphotidate, n-C18:1), no gene assigned.
- 2-Acyl-sn-glycero-3-phosphoethanolamine (n-C18:1) + ATP + Octadecenoate (n-C18:1) => AMP + Phosphatidylethanolamine (dioctadec-11-enoyl, n-C18:1) + Diphosphate in the cytosol. 2-acyl-glycerophospho-ethanolamine acyltransferase (n-C18:1), no gene assigned.
- 2-Acyl-sn-glycero-3-phosphoethanolamine (n-C16:0) + H2O => Sn-Glycero-3-phosphoethanolamine + H+ + Hexadecanoate (n-C16:0) in the cytosol. Lysophospholipase L2 (2-acylglycerophosphoethanolamine, n-C16:0) (EC 3.1.1.5), no gene assigned.
- Sn-Glycero-3-phosphoethanolamine + H2O => Ethanolamine + Glycerol 3-phosphate + H+ in the cytosol. Glycerophosphodiester phosphodiesterase (Glycerophosphoethanolamine) (EC 3.1.4.46), encoded by WP_012878462.1 or WP_012879824.1.
- H2O + Phosphatidylglycerophosphate (dihexadecanoyl, n-C16:0) => Phosphatidylglycerol (dihexadecanoyl, n-C16:0) + Phosphate in the periplasm. Phosphatidylglycerol phosphate phosphatase (periplasm, n-C16:0) (EC 3.1.3.27), no gene assigned.
- 2 Phosphatidylglycerol (dihexadecanoyl, n-C16:0) <=> Cardiolipin (tetrahexadecanoyl, n-C16:0) + Glycerol in the periplasm. Cardiolipin synthase (periplasmic, n-C16:0), encoded by WP_012878508.1.
- Cardiolipin (tetrahexadecanoyl, n-C16:0) + H2O => H+ + 1,2-dihexadecanoyl-sn-glycerol 3-phosphate + Phosphatidylglycerol (dihexadecanoyl, n-C16:0) in the periplasm. Cardiolipin hydrolase (periplasm, n-C16:0), no gene assigned.
- H2O + 1,2-dihexadecanoyl-sn-glycerol 3-phosphate => 1,2-Diacyl-sn-glycerol (dihexadecanoyl, n-C16:0) + Phosphate in the periplasm. Phosphatidate phosphatase (periplasmic, n-C16:0) (EC 3.1.3.4), no gene assigned.
- H2O + 1,2-dioctadecanoyl-sn-glycerol 3-phosphate => 2-octadecanoyl-sn-glycerol 3-phosphate + Octadecanoate (n-C18:0) in the periplasm. Phospholipase A1 (phosphatidate, n-C18:0) (periplasm) (EC 3.1.1.32), no gene assigned.
- H2O + 1,2-dioctadec-11-enoyl-sn-glycerol 3-phosphate => 2-octadec-11-enoyl-sn-glycerol 3-phosphate + Octadecenoate (n-C18:1) in the periplasm. Phospholipase A1 (phosphatidate, n-C18:1) (periplasm), no gene assigned.
- H2O + Phosphatidylethanolamine (didodecanoyl, n-C12:0) => 2-Acyl-sn-glycero-3-phosphoethanolamine (n-C12:0) + Dodecanoate (n-C12:0) + H+ in the periplasm. Phospholipase A1 (phosphatidylethanolamine, n-C12:0) (periplasm), no gene assigned.
- H2O + Phosphatidylethanolamine (ditetradecanoyl, n-C14:0) => 2-Acyl-sn-glycero-3-phosphoethanolamine (n-C14:0) + H+ + Tetradecanoate (n-C14:0) in the periplasm. Phospholipase A1 (phosphatidylethanolamine, n-C14:0) (periplasm), no gene assigned.
- H2O + Phosphatidylethanolamine (ditetradec-7-enoyl, n-C14:1) => 2-Acyl-sn-glycero-3-phosphoethanolamine (n-C14:1) + H+ + Tetradecenoate (n-C14:1) in the periplasm. Phospholipase A1 (phosphatidylethanolamine, n-C14:1) (periplasm), no gene assigned.
- H2O + Phosphatidylethanolamine (dihexadecanoyl, n-C16:0) => 2-Acyl-sn-glycero-3-phosphoethanolamine (n-C16:0) + H+ + Hexadecanoate (n-C16:0) in the periplasm. Phospholipase A1 (phosphatidylethanolamine, n-C16:0) (periplasm) (EC 3.1.1.32), no gene assigned.
- H2O + Phosphatidylethanolamine (dihexadec-9enoyl, n-C16:1) => 2-Acyl-sn-glycero-3-phosphoethanolamine (n-C16:1) + H+ + Hexadecenoate (n-C16:1) in the periplasm. Phospholipase A1 (phosphatidylethanolamine, n-C16:1) (periplasm), no gene assigned.
- H2O + Phosphatidylethanolamine (dioctadecanoyl, n-C18:0) => 2-Acyl-sn-glycero-3-phosphoethanolamine (n-C18:0) + H+ + Octadecanoate (n-C18:0) in the periplasm. Phospholipase A1 (phosphatidylethanolamine, n-C18:0) (periplasm) (EC 3.1.1.32), no gene assigned.
- H2O + Phosphatidylethanolamine (dioctadec-11-enoyl, n-C18:1) => 2-Acyl-sn-glycero-3-phosphoethanolamine (n-C18:1) + H+ + Octadecenoate (n-C18:1) in the periplasm. Phospholipase A1 (phosphatidylethanolamine, n-C18:1) (periplasm), no gene assigned.
- H2O + Phosphatidylglycerol (didodecanoyl, n-C12:0) => 2-Acyl-sn-glycero-3-phosphoglycerol (n-C12:0) + Dodecanoate (n-C12:0) + H+ in the periplasm. Phospholipase A1 (phosphatidylglycerol, n-C12:0) (periplasm), no gene assigned.
- H2O + Phosphatidylglycerol (ditetradecanoyl, n-C14:0) => 2-Acyl-sn-glycero-3-phosphoglycerol (n-C14:0) + H+ + Tetradecanoate (n-C14:0) in the periplasm. Phospholipase A1 (phosphatidylglycerol, n-C14:0) (periplasm), no gene assigned.
- H2O + Phosphatidylglycerol (ditetradec-7-enoyl, n-C14:1) => 2-Acyl-sn-glycero-3-phosphoglycerol (n-C14:1) + H+ + Tetradecenoate (n-C14:1) in the periplasm. Phospholipase A1 (phosphatidylglycerol, n-C14:1) (periplasm), no gene assigned.
- H2O + Phosphatidylglycerol (dihexadec-9-enoyl, n-C16:1) => 2-Acyl-sn-glycero-3-phosphoglycerol (n-C16:1) + H+ + Hexadecenoate (n-C16:1) in the periplasm. Phospholipase A1 (phosphatidylglycerol, n-C16:1) (periplasm), no gene assigned.
- 5 H+ + 3 NADH + Sulfite => 3 H2O + Hydrogen sulfide + 3 NAD+ in the cytosol. Sulfite reductase, no gene assigned.

Genes: WP_012878761.1, WP_012878508.1, WP_012877957.1, WP_012877175.1, WP_012879052.1, WP_012878462.1, WP_012879824.1, WP_012878009.1, WP_012878499.1